Pathway: Butanoate metabolism - Columba livia (rock pigeon)
KEGG pathway clv00650
Organism: Columba livia (rock pigeon) (Eukaryotes > Animals > Birds > other Neoaves)
Projected from a reference pathway through KEGG orthologs, so not all of it need apply to this organism.
Class: Metabolism > Carbohydrate metabolism

GABA (gamma-Aminobutyrate) shunt (module M00027, complete in this genome):
1) L-Glutamate => 4-Aminobutanoate. L-Glutamate <=> 4-Aminobutanoate + CO2 (R00261, EC 4.1.1.15). Catalysed by glutamate decarboxylase: GAD2 (102086880), GAD1 (102096407).
2) 4-Aminobutanoate <=> Succinate semialdehyde. 4-Aminobutanoate + 2-Oxoglutarate <=> Succinate semialdehyde + L-Glutamate (R01648, EC 2.6.1.19). Catalysed by 4-aminobutyrate aminotransferase / (S)-3-amino-2-methylpropionate transaminase: ABAT (102086859).
3) Succinate semialdehyde => Succinate. Succinate semialdehyde + NAD+ + H2O <=> Succinate + NADH + H+ (R00713, EC 1.2.1.24). Catalysed by succinate-semialdehyde dehydrogenase: ALDH5A1 (102091200).

Ketone body biosynthesis, acetyl-CoA => acetoacetate/3-hydroxybutyrate/acetone (module M00088, partly present):
1) Acetyl-CoA <=> Acetoacetyl-CoA. 2 Acetyl-CoA <=> CoA + Acetoacetyl-CoA (R00238, EC 2.3.1.9). Catalysed by acetyl-CoA C-acetyltransferase: ACAT2 (102087586), ACAT1 (102096599).
2) Acetoacetyl-CoA + Acetyl-CoA => (S)-3-Hydroxy-3-methylglutaryl-CoA. (S)-3-Hydroxy-3-methylglutaryl-CoA + CoA <=> Acetyl-CoA + H2O + Acetoacetyl-CoA (R01978, EC 2.3.3.10). Catalysed by hydroxymethylglutaryl-CoA synthase: HMGCS1 (102084382), HMGCS2 (102096047).
3) (S)-3-Hydroxy-3-methylglutaryl-CoA => Acetoacetate + Acetyl-CoA. (S)-3-Hydroxy-3-methylglutaryl-CoA <=> Acetyl-CoA + Acetoacetate (R01360, EC 4.1.3.4). Catalysed by hydroxymethylglutaryl-CoA lyase: HMGCLL1 (102092844), HMGCL (102098502).
4) Acetoacetate <=> (R)-3-Hydroxybutanoate. (R)-3-Hydroxybutanoate + NAD+ <=> Acetoacetate + NADH + H+ (R01361, EC 1.1.1.30). Catalysed by 3-hydroxybutyrate dehydrogenase: BDH1 (102092067), 102092790.
5) From the product of step 3: Acetoacetate => Acetone. Reaction R01366. No gene is listed for this step.

Further reactions:
* Acetoacetate <=> Acetoacetyl-CoA. Succinyl-CoA + Acetoacetate <=> Succinate + Acetoacetyl-CoA (R00410, EC 2.8.3.5). Catalysed by 3-oxoacid CoA-transferase: OXCT1 (102089756).
* Acetoacetate => Acetoacetyl-CoA. ATP + Acetoacetate + CoA <=> AMP + Diphosphate + Acetoacetyl-CoA (R01357, EC 6.2.1.16). Catalysed by acetoacetyl-CoA synthetase: AACS (102090816).
* Butanoyl-CoA => Crotonoyl-CoA. Butanoyl-CoA + FAD <=> FADH2 + Crotonoyl-CoA (R01175, EC 1.3.8.1). Catalysed by butyryl-CoA dehydrogenase: ACADS (102088733).
* Butanoic acid => Butanoyl-CoA. ATP + Butanoic acid + CoA <=> AMP + Diphosphate + Butanoyl-CoA (R01176, EC 6.2.1.2). Catalysed by medium-chain acyl-CoA synthetase: 102088507, 102088808, ACSM3 (102089184).
* Crotonoyl-CoA <=> (S)-3-Hydroxybutanoyl-CoA. (S)-3-Hydroxybutanoyl-CoA <=> Crotonoyl-CoA + H2O (R03026, EC 4.2.1.17). Catalysed by enoyl-CoA hydratase: ECHS1 (102084289); enoyl-CoA hydratase / 3-hydroxyacyl-CoA dehydrogenase / 3,2-trans-enoyl-CoA isomerase: EHHADH (102091542); enoyl-CoA hydratase / long-chain 3-hydroxyacyl-CoA dehydrogenase: HADHA (102093055).
* (S)-3-Hydroxybutanoyl-CoA <=> Acetoacetyl-CoA. (S)-3-Hydroxybutanoyl-CoA + NAD+ <=> Acetoacetyl-CoA + NADH + H+ (R01975, EC 1.1.1.35). Catalysed by 3-hydroxyacyl-CoA dehydrogenase: HADH (102084813); enoyl-CoA hydratase / 3-hydroxyacyl-CoA dehydrogenase / 3,2-trans-enoyl-CoA isomerase: EHHADH.
* 2-Oxoglutarate => 2-Hydroxyglutarate. 2-Hydroxyglutarate + FAD <=> 2-Oxoglutarate + FADH2 (R03534, EC 1.1.99.2). Catalysed by 2-hydroxyglutarate dehydrogenase: L2HGDH (102089678).

Compounds on the reference map, across all species:
Pyruvate; Acetyl-CoA; L-Glutamate; 2-Oxoglutarate; Succinate; Succinyl-CoA; Fumarate; Methanol; Butanoyl-CoA; Acetoacetate; Acetone; Succinate semialdehyde; Butanoic acid; Acetoacetyl-CoA; 4-Aminobutanoate; (S)-3-Hydroxy-3-methylglutaryl-CoA; (R)-Malate; Diacetyl; (R)-Acetoin; Crotonoyl-CoA; 4-Hydroxybutanoic acid; (R)-3-Hydroxybutanoate; (S)-3-Hydroxybutanoyl-CoA; Maleic acid; Butanal; (S)-Acetoin; Propan-2-ol; Vinylacetyl-CoA; Glutaconyl-1-CoA; Butanoylphosphate; 2-Hydroxyglutarate; (R,R)-Butane-2,3-diol; (S,S)-Butane-2,3-diol; 2-Hydroxyglutaryl-CoA; (R)-3-Hydroxybutanoyl-CoA; (R)-3-((R)-3-Hydroxybutanoyloxy)butanoate; (S)-2-Acetolactate; 1-Butanol; Poly-beta-hydroxybutyrate; 3-Butynoate; 3-Butyn-1-al; 3-Butyn-1-ol; 4-Hydroxybutyryl-CoA; Methyl acetate; meso-2,3-Butanediol; Propane; Butane

Modules complete in this genome:
* GABA (gamma-Aminobutyrate) shunt (M00027)

Related pathways:
* Glycolysis / Gluconeogenesis; Citrate cycle (TCA cycle); Alanine, aspartate and glutamate metabolism; Arginine and proline metabolism; Pyruvate metabolism; Vitamin B6 metabolism
